Pathway: Sulfur metabolism - Azospirillum brasilense Az39
KEGG pathway abq00920
Organism: Azospirillum brasilense Az39 (Prokaryotes > Bacteria > Alphaproteobacteria > Azospirillum)
Derived from the reference map by orthology, which does not show that the pathway is active here.
Class: Metabolism > Energy metabolism

Sulfur is an essential element for life and the metabolism of organic sulfur compounds plays an important role in the global sulfur cycle. Sulfur occurs in various oxidation states ranging from +6 in sulfate to -2 in sulfide (H2S). Sulfate reduction can occur in both an energy consuming assimilatory pathway and an energy producing dissimilatory pathway. The assimilatory pathway, which is found in a wide range of organisms, produces reduced sulfur compounds for the biosynthesis of S-containing amino acids and does not lead to direct excretion of sulfide. In the dissimilatory pathway, which is restricted to obligatory anaerobic bacterial and archaeal lineages, sulfate (or sulfur) is the terminal electron acceptor of the respiratory chain producing large quantities of inorganic sulfide. Both pathways start from the activation of sulfate by reaction with ATP to form adenylyl sulfate (APS). In the assimilatory pathway APS is converted to 3'-phosphoadenylyl sulfate (PAPS) and then reduced to sulfite, and sulfite is further reduced to sulfide by the assimilatory sulfite reductase. In the dissimilatory pathway APS is directly reduced to sulfite, and sulfite is further reduced to sulfide by the dissimilatory sulfite reductase. The capacity for oxidation of sulfur is quite widespread among bacteria and archaea, comprising phototrophs and chemolithoautotrophs. The SOX (sulfur-oxidation) system is a well-known sulfur oxidation pathway and is found in both photosynthetic and non-photosynthetic sulfur-oxidizing bacteria. Green sulfur bacteria and purple sulfur bacteria carry out anoxygenic photosynthesis with reduced sulfur compounds such as sulfide and elemental sulfur, as well as thiosulfate (in some species with the SOX system), as the electron donor for photoautotrophic growth. In some chemolithoautotrophic sulfur oxidizers (such as Thiobacillus denitrificans), it has been suggested that dissimilatory sulfur reduction enzymes operate in the reverse direction, forming a sulfur oxidation pathway from sulfite to APS and then to sulfate.

## Cysteine biosynthesis, serine => cysteine (module M00021, complete in this genome)
1. L-Serine => O-Acetyl-L-serine. L-Serine + Acetyl-CoA <=> O-Acetyl-L-serine + CoA (R00586, EC 2.3.1.30). Catalysed by serine O-acetyltransferase: ABAZ39_09760, ABAZ39_10090, ABAZ39_26005, ABAZ39_31305.
2. O-Acetyl-L-serine + Hydrogen sulfide => L-Cysteine. O-Acetyl-L-serine + Hydrogen sulfide <=> L-Cysteine + Acetate (R00897, EC 2.5.1.47). Catalysed by cysteine synthase: ABAZ39_00180, ABAZ39_06600.

## Assimilatory sulfate reduction, sulfate => H2S (module M00176, partly present)
1. Sulfate <=> Adenylyl sulfate. ATP + Sulfate <=> Diphosphate + Adenylyl sulfate (R00529, EC 2.7.7.4). Catalysed by bifunctional enzyme CysN/CysC: ABAZ39_06030, ABAZ39_33425; sulfate adenylyltransferase subunit 2: ABAZ39_06025, ABAZ39_33430.
2. Adenylyl sulfate => 3'-Phosphoadenylyl sulfate. ATP + Adenylyl sulfate <=> ADP + 3'-Phosphoadenylyl sulfate (R00509, EC 2.7.1.25). Catalysed by bifunctional enzyme CysN/CysC: ABAZ39_06030, ABAZ39_33425.
3. 3'-Phosphoadenylyl sulfate => Sulfite. Thioredoxin + 3'-Phosphoadenylyl sulfate <=> Thioredoxin disulfide + Sulfite + Adenosine 3',5'-bisphosphate (R02021, EC 1.8.4.8). Catalysed by phosphoadenosine phosphosulfate reductase: ABAZ39_06020.
4. Sulfite <=> Hydrogen sulfide. Hydrogen sulfide + 3 NADP+ + 3 H2O <=> Sulfite + 3 NADPH + 3 H+ (R00858, EC 1.8.1.2). Catalysed by sulfite reductase (NADPH) hemoprotein beta-component: ABAZ39_06000.

## Dimethylsulfoniopropionate (DMSP) degradation, demethylation pathway, DMSP => methanethiol (module M00990, partly present)
1. S,S-Dimethyl-beta-propiothetin => 3-(Methylthio)propanoate. Reaction R10333. No gene is listed for this step.
2. 3-(Methylthio)propanoate => 3-(Methylthio)propanoyl-CoA. ATP + 3-(Methylthio)propanoate + CoA <=> AMP + Diphosphate + 3-(Methylthio)propanoyl-CoA (R10820, EC 6.2.1.44). Catalysed by 3-(methylthio)propionyl---CoA ligase: ABAZ39_05135, ABAZ39_09290, ABAZ39_31060.
3. 3-(Methylthio)propanoyl-CoA => 3-(Methylthio)acryloyl-CoA. 3-(Methylthio)propanoyl-CoA + Acceptor <=> 3-(Methylthio)acryloyl-CoA + Reduced acceptor (R11130, EC 1.3.99.41). Catalysed by 3-(methylsulfanyl)propanoyl-CoA dehydrogenase: ABAZ39_09825, ABAZ39_22200.
4. 3-(Methylthio)acryloyl-CoA => Methanethiol + Acetaldehyde. Reaction R10936. No gene is listed for this step.

## Further reactions
- Thiosulfate => Sulfate. Thiosulfate + 5 H2O + 8 Ferricytochrome c <=> 2 Sulfate + 8 Ferrocytochrome c + 10 H+ (R10151). Catalysed by sulfur-oxidizing protein SoxY: ABAZ39_02350, ABAZ39_25510.
- 3'-Phosphoadenylyl sulfate => Adenylyl sulfate. 3'-Phosphoadenylyl sulfate + H2O <=> Adenylyl sulfate + Orthophosphate (R00508, EC 3.1.3.7). Catalysed by 3'(2'), 5'-bisphosphate nucleotidase: ABAZ39_05170.
- O-Succinyl-L-homoserine + Hydrogen sulfide => Succinate + L-Homocysteine. O-Succinyl-L-homoserine + Hydrogen sulfide <=> L-Homocysteine + Succinate (R01288, EC 2.5.1.-). Catalysed by O-succinylhomoserine sulfhydrylase: ABAZ39_13725.
- Sulfite => Sulfate. Sulfite + Quinone + H2O <=> Sulfate + Hydroquinone (R11487, EC 1.8.5.6). Catalysed by sulfite dehydrogenase (quinone) subunit SoeA: ABAZ39_29985; sulfite dehydrogenase (quinone) subunit SoeB: ABAZ39_29980; sulfite dehydrogenase (quinone) subunit SoeC: ABAZ39_29975.
- Methanethiol => Hydrogen sulfide. Methanethiol + Oxygen + H2O <=> Hydrogen sulfide + Formaldehyde + Hydrogen peroxide (R01851, EC 1.8.3.4). Catalysed by methanethiol oxidase: ABAZ39_28395.
- Thiosulfate => Sulfite. Thiosulfate + Cyanide ion <=> Sulfite + Thiocyanate (R01931, EC 2.8.1.1). Catalysed by thiosulfate/3-mercaptopyruvate sulfurtransferase: sseA (ABAZ39_06590), ABAZ39_07930, ABAZ39_09200.
- Tetrathionate => Thiosulfate. Tetrathionate + 2 e- <=> 2 Thiosulfate (R10150). Catalysed by tetrathionate reductase subunit A: ABAZ39_23210; tetrathionate reductase subunit B: ABAZ39_23200; tetrathionate reductase subunit C: ABAZ39_23205.
- L-Homoserine => O-Succinyl-L-homoserine. Succinyl-CoA + L-Homoserine <=> CoA + O-Succinyl-L-homoserine (R01777, EC 2.3.1.46). Catalysed by homoserine O-acetyltransferase/O-succinyltransferase: ABAZ39_17345, metX (ABAZ39_19150); homoserine O-succinyltransferase/O-acetyltransferase: ABAZ39_12155.
- Taurine => Sulfite. Taurine + 2-Oxoglutarate + Oxygen <=> Sulfite + Aminoacetaldehyde + Succinate + CO2 (R05320, EC 1.14.11.17). Catalysed by taurine dioxygenase: ABAZ39_27150.
- Alkanesulfonate => Sulfite. Alkanesulfonate + Reduced FMN + Oxygen <=> Aldehyde + FMN + Sulfite + H2O (R07210, EC 1.14.14.5). Catalysed by alkanesulfonate monooxygenase: ABAZ39_11595.
- Methanesulfonic acid => Sulfite. Methanesulfonic acid + Reduced FMN + Oxygen <=> FMN + Sulfite + H2O + Formaldehyde (R10206, EC 1.14.14.34, 1.14.14.5). Catalysed by alkanesulfonate monooxygenase: ABAZ39_11595.

## Other genes on the map
- ABAZ39_19130: ABC transporter permease [K23163]
- ABAZ39_20775: ABC transporter permease [K23163]
- ABAZ39_20770: sulfate transporter [K02046]
- cysW (ABAZ39_20765): sulfate/thiosulfate transporter permease subunit [K02047]
- ABAZ39_20760: sulfate ABC transporter ATP-binding protein [K02045; EC 7.3.2.3]
- ABAZ39_27170: ABC transporter substrate-binding protein [K15551]
- ABAZ39_27160: taurine transporter subunit [K15552]
- tauB (ABAZ39_27165): taurine transporter ATP-binding subunit [K10831; EC 7.6.2.7]
- ABAZ39_06040: nitrate ABC transporter substrate-binding protein [K15553]
- ABAZ39_07885: ABC transporter substrate-binding protein [K15553]
- ABAZ39_11590: aliphatic sulfonate ABC transporter substrate-binding protein [K15553]
- ABAZ39_11610: ABC transporter substrate-binding protein [K15553]
- ABAZ39_15260: ABC transporter substrate-binding protein [K15553]
- ABAZ39_18445: sulfonate ABC transporter substrate-binding protein [K15553]
- ABAZ39_25950: aliphatic sulfonate ABC transporter substrate-binding protein [K15553]
- ABAZ39_27145: sulfonate ABC transporter substrate-binding protein [K15553]
- ABAZ39_27375: ABC transporter substrate-binding protein [K15553]
- ABAZ39_06045: nitrate ABC transporter permease [K15554]
- ABAZ39_07890: ABC transporter permease [K15554]
- ABAZ39_11580: ABC transporter permease [K15554]
- ABAZ39_15255: ABC transporter permease [K15554]
- ABAZ39_18435: ABC transporter permease [K15554]
- ABAZ39_25945: ABC transporter permease [K15554]
- ABAZ39_27140: ABC transporter permease [K15554]
- ABAZ39_06050: ABC transporter [K15555; EC 7.6.2.14]
- ABAZ39_07895: mannosyltransferase [K15555; EC 7.6.2.14]
- ABAZ39_11585: sulfonate ABC transporter ATP-binding protein [K15555; EC 7.6.2.14]
- ABAZ39_15250: ABC transporter [K15555; EC 7.6.2.14]
- ABAZ39_18440: ABC transporter [K15555; EC 7.6.2.14]
- ABAZ39_25940: ABC transporter ATP-binding protein [K15555; EC 7.6.2.14]
- ABAZ39_27135: nitrate ABC transporter ATPase [K15555; EC 7.6.2.14]

## Modules complete in this genome
- Cysteine biosynthesis, serine => cysteine (M00021)
